Benzoate degradation - Providencia rettgeri
KEGG pathway prg00362
Organism: Providencia rettgeri (Prokaryotes > Bacteria > Enterobacteria > Providencia)
Genes are placed on KEGG's reference pathway by orthology. The organism may not use every step.
Class: Metabolism > Xenobiotics biodegradation and metabolism

## Reactions
Cyclohexane-1-carboxylate => trans-4-Hydroxycyclohexanecarboxylate. Cyclohexane-1-carboxylate + 2 Reduced ferredoxin + Oxygen + 2 H+ <=> trans-4-Hydroxycyclohexanecarboxylate + 2 Oxidized ferredoxin + H2O (R13327, EC 1.14.15.40). Catalysed by 3-phenylpropionate/trans-cinnamate dioxygenase ferredoxin reductase component: andAa (RB151_039990); ferredoxin, 2Fe-2S: fdx (RB151_027970).
3-Oxoadipyl-CoA => Succinyl-CoA + Acetyl-CoA. Succinyl-CoA + Acetyl-CoA <=> CoA + 3-Oxoadipyl-CoA (R00829, EC 2.3.1.16). Catalysed by acetyl-CoA acyltransferase: fadA (RB151_005880), fadI (RB151_027280).
4-Hydroxybenzoyl-CoA => 4-Hydroxybenzoate. 4-Hydroxybenzoyl-CoA + H2O <=> 4-Hydroxybenzoate + CoA (R01301, EC 3.1.2.23). Catalysed by 4-hydroxybenzoyl-CoA thioesterase: RB151_004970.
3-Hydroxypimeloyl-CoA => 3-Oxopimeloyl-CoA. 3-Hydroxypimeloyl-CoA + NAD+ <=> 3-Oxopimeloyl-CoA + NADH + H+ (R05305, EC 1.1.1.35). Catalysed by 3-hydroxyacyl-CoA dehydrogenase / enoyl-CoA hydratase / 3-hydroxybutyryl-CoA epimerase: fadJ (RB151_027270); 3-hydroxyacyl-CoA dehydrogenase / enoyl-CoA hydratase / 3-hydroxybutyryl-CoA epimerase / enoyl-CoA isomerase: fadB (RB151_005890).
3-Oxopimeloyl-CoA => Glutaryl-CoA. 3-Oxopimeloyl-CoA + CoA <=> Glutaryl-CoA + Acetyl-CoA (R05586, EC 2.3.1.16). Catalysed by acetyl-CoA acyltransferase: fadA, fadI.
Crotonoyl-CoA => (S)-3-Hydroxybutanoyl-CoA. (S)-3-Hydroxybutanoyl-CoA <=> Crotonoyl-CoA + H2O (R03026, EC 4.2.1.17). Catalysed by enoyl-CoA hydratase: paaF (RB151_002380); 3-hydroxyacyl-CoA dehydrogenase / enoyl-CoA hydratase / 3-hydroxybutyryl-CoA epimerase: fadJ; 3-hydroxyacyl-CoA dehydrogenase / enoyl-CoA hydratase / 3-hydroxybutyryl-CoA epimerase / enoyl-CoA isomerase: fadB.
(S)-3-Hydroxybutanoyl-CoA => Acetoacetyl-CoA. (S)-3-Hydroxybutanoyl-CoA + NADP+ <=> Acetoacetyl-CoA + NADPH + H+ (R01976, EC 1.1.1.157). Catalysed by 3-hydroxybutyryl-CoA dehydrogenase: paaH (RB151_002360).
Acetoacetyl-CoA => Acetyl-CoA. 2 Acetyl-CoA <=> CoA + Acetoacetyl-CoA (R00238, EC 2.3.1.16, 2.3.1.9). Catalysed by acetyl-CoA C-acetyltransferase: thlA (RB151_039740); acetyl-CoA acyltransferase: fadA, fadI.

## Compounds on the reference map, across all species
Pyruvate; Acetyl-CoA; Oxaloacetate; Acetaldehyde; Catechol; Succinyl-CoA; Phenol; 4-Hydroxybenzoate; Benzoate; 2,3-Dihydroxybenzoate; 3,4-Dihydroxybenzoate; Acetoacetyl-CoA; Benzoyl-CoA; Glutaryl-CoA; Hydroquinone; 3-Hydroxybenzoate; 2-Hydroxy-2,4-pentadienoate; 2,5-Dihydroxybenzoate; 2-Hydroxymuconate semialdehyde; 3-Oxoadipate; Crotonoyl-CoA; Pimeloyl-CoA; (S)-3-Hydroxybutanoyl-CoA; 3-Carboxy-cis,cis-muconate; 2-Carboxy-2,5-dihydro-5-oxofuran-2-acetate; Benzene; Resorcinol; 2-Maleylacetate; 3-Oxoadipyl-CoA; Glutaconyl-1-CoA; cis,cis-Muconate; 2-Hydroxymuconate; 4-Methoxybenzoate; Benzene-1,2,4-triol; 4-Hydroxybenzoyl-CoA; gamma-Oxalocrotonate; 2-Oxo-2,3-dihydrofuran-5-acetate; 4-Hydroxy-2-oxopentanoate; 2-Pyrone-4,6-dicarboxylate; 3-Hydroxy-cis,cis-muconate; 4-Oxocyclohexanecarboxylate; cis-1,2-Dihydrobenzene-1,2-diol; 4-Carboxy-4-hydroxy-2-oxoadipate; (1E,3E)-4-Hydroxybuta-1,3-diene-1,2,4-tricarboxylate; trans-4-Hydroxycyclohexanecarboxylate; (1E)-4-Oxobut-1-ene-1,2,4-tricarboxylate; 3-Carboxy-2-hydroxymuconate semialdehyde; 4-Carboxy-2-hydroxymuconate semialdehyde; 3-Carboxy-2,5-dihydro-5-oxofuran-2-acetate; 2-Hydroxy-2-hydropyrone-4,6-dicarboxylate; Parapyruvate; 4-Methylene-2-oxoglutarate; (1R,6S)-1,6-Dihydroxycyclohexa-2,4-diene-1-carboxylate; Cyclohexa-1,5-diene-1-carbonyl-CoA; 2-Aminobenzenesulfonate; 3-Sulfocatechol; 3-Hydroxypimeloyl-CoA; 3-Oxopimeloyl-CoA; 6-Carboxyhex-2-enoyl-CoA; 6-Hydroxycyclohex-1-ene-1-carbonyl-CoA; Cyclohexa-2,5-diene-1-carbonyl-CoA; Cyclohexa-1,4-diene-1-carbonyl-CoA; Cyclohex-1-ene-1-carbonyl-CoA; 2-Hydroxycyclohexane-1-carbonyl-CoA; 2-Oxocyclohexane-1-carbonyl-CoA; 6-Oxocyclohex-1-ene-1-carbonyl-CoA; Cyclohexane-1-carboxylate; Cyclohexane-1-carbonyl-CoA; 5-Carboxy-2-pentenoyl-CoA; (S)-5-Oxo-2,5-dihydrofuran-2-acetate; 3,4-Didehydroadipyl-CoA; 3,4-Didehydroadipyl-CoA semialdehyde; 2,3-Epoxy-2,3-dihydrobenzoyl-CoA; 2,6-Dihydroxybenzoate; cis-4-Hydroxycyclohexane-1-carboxylate; 4-Oxocyclohex-2-ene-1-carboxylate; 4-Oxocyclohex-2,5-dienecarboxylate

## Related pathways
Glycolysis / Gluconeogenesis; Citrate cycle (TCA cycle); Tyrosine metabolism; Phenylalanine metabolism; Aminobenzoate degradation; Folate biosynthesis
